Gut microbiome atlas model msp_0848: Thiamine metabolism
Organism: unclassified Lachnospiraceae (metagenomic species pangenome msp_0848)
11 reactions.
The model file names no subsystems; reactions are grouped by the subsystem or pathway that their identifiers have in BiGG, VMH, KEGG or MetaCyc, so a group may be only a fragment of its pathway.

1. 1-Deoxy-D-xylulose-5-phosphate pyruvate-lyase (carboxylating), EC 2.2.1.7
   Pyruvate + H+ + Glyceraldehyde3-phosphate -> CO2 + 1-deoxy-D-xylulose5-phosphate  (cytosol)

2. L-cysteine:[ThiI] sulfurtransferase, EC 2.8.1.7
   L-Cysteine + C15811 <-> L-Alanine + C15812  (cytosol)

3. Thiamin diphosphate phosphohydrolase, EC 3.6.1.15
   H2O + TPP -> Phosphate + H+ + Thiamine phosphate  (cytosol)

4. thiamin phosphatase, extracellular, EC 3.1.3.-, 3.1.3.2
   H2O + Thiamine phosphate -> Phosphate + H+ + Thiamin  (cytosol)

5. ATP:thiamin pyrophosphotransferase, EC 2.7.6.2
   ATP + Thiamin -> AMP + TPP  (cytosol)

6. ATP:thiamin pyrophosphotransferase, EC 2.7.4.15, 2.7.6.2
   ATP + TPP <-> ADP + Thiamin triphosphate  (cytosol)

7. Thiamin hydrolase, EC 3.5.99.2
   H2O + Thiamin -> H+ + Toxopyrimidine + 4-Methyl-5--2-hydroxyethyl-thiazole  (cytosol)

8. ATP:4-amino-5-hydroxymethyl-2-methylpyrimidine 5-phosphotransferase, EC 2.7.1.49
   ATP + Toxopyrimidine -> ADP + 4-Amino-5-phosphomethyl-2-methylpyrimidine  (cytosol)

9. ATP:4-amino-2-methyl-5-phosphomethylpyrimidine phosphotransferase, EC 2.7.4.7
   ATP + 4-Amino-5-phosphomethyl-2-methylpyrimidine <-> ADP + 4-Amino-2-methyl-5-diphosphomethylpyrimidine  (cytosol)

10. 2-Methyl-4-amino-5-hydroxymethylpyrimidine-diphosphate:4-methyl-5-, EC 2.5.1.3
   H+ + 4-Methyl-5--2-phosphoethyl-thiazole + 4-Amino-2-methyl-5-diphosphomethylpyrimidine <-> PPi + Thiamine phosphate  (cytosol)

11. ATP:4-methyl-5-(2-hydroxyethyl)-thiazole 2-phosphotransferase, EC 2.7.1.50
   ATP + 4-Methyl-5--2-hydroxyethyl-thiazole -> ADP + 4-Methyl-5--2-phosphoethyl-thiazole  (cytosol)